Pathway: Mycolic acid biosynthesis - Enterococcus faecium Aus0085
KEGG pathway efau00074
Organism: Enterococcus faecium Aus0085 (Prokaryotes > Bacteria > Bacilli > Enterococcus)
Projected from a reference pathway through KEGG orthologs, so not all of it need apply to this organism.
Class: Metabolism > Lipid metabolism

[Reactions]
- Malonyl-CoA + Acyl-carrier protein => Malonyl-[acyl-carrier protein]. Malonyl-CoA + Acyl-carrier protein <=> CoA + Malonyl-[acyl-carrier protein] (R01626, EC 2.3.1.39). Catalysed by [acyl-carrier-protein] S-malonyltransferase: EFAU085_01015.
- Apo-[acyl-carrier protein] => Acyl-carrier protein. CoA + Apo-[acyl-carrier protein] <=> Adenosine 3',5'-bisphosphate + Acyl-carrier protein (R01625, EC 2.7.8.7). Catalysed by holo-[acyl-carrier protein] synthase: EFAU085_00177.

[Other genes on the map]
- EFAU085_00096: acyl carrier protein [K02078]
- EFAU085_01014: acyl carrier protein [K02078]
